Menaquinone biosynthesis in Pseudarthrobacter phenanthrenivorans Sphe3

Class: Quinol/quinone metabolism. Proteins placed by automatic annotation (unreviewed entries).

Sub-pathway: menaquinol from 1,4-dihydroxy-2-naphthoate
Step 1 of 2: 1,4-dihydroxy-2-naphthoate polyprenyltransferase (EC 2.5.1.74). Genes: menA (Asphe3_32080, F0M2Q4)
  an all-trans-polyprenyl diphosphate + 1,4-dihydroxy-2-naphthoate + H(+) = a 2-demethylmenaquinol + CO2 + diphosphate [RHEA:26478]
Step 2 of 2: demethylmenaquinone methyltransferase (EC 2.1.1.163). Genes: menG (Asphe3_29530, F0MBC8)
  a 2-demethylmenaquinol + S-adenosyl-L-methionine = a menaquinol + S-adenosyl-L-homocysteine + H(+) [RHEA:42640]

Not placed at a step:
Member: o-succinylbenzoate synthase (EC 4.2.1.113). Genes: menC (Asphe3_29610, F0MBD6)
  (1R,6R)-6-hydroxy-2-succinyl-cyclohexa-2,4-diene-1-carboxylate = 2-succinylbenzoate + H2O [RHEA:10196]
Member: 2-succinyl-5-enolpyruvyl-6-hydroxy-3-cyclohexene-1-carboxylic-acid synthase (EC 2.2.1.9). Genes: menD (Asphe3_29590, F0MBD4)
  isochorismate + 2-oxoglutarate + H(+) = 5-enolpyruvoyl-6-hydroxy-2-succinyl-cyclohex-3-ene-1-carboxylate + CO2 [RHEA:25593]
Member: 1,4-dihydroxy-2-naphthoyl-CoA synthase (EC 4.1.3.36). Genes: menB (Asphe3_32060, F0M2Q2)
  2-succinylbenzoyl-CoA + H(+) = 1,4-dihydroxy-2-naphthoyl-CoA + H2O [RHEA:26562]
